Other glycan degradation - Conger conger (European conger)
KEGG pathway ccog00511
Organism: Conger conger (European conger) (Eukaryotes > Animals > Fishes > other Teleostei)
Genes are placed on KEGG's reference pathway by orthology. The organism may not use every step.
Class: Metabolism > Glycan biosynthesis and metabolism

## Genes
neu1 (133138025): sialidase-1 [K01186; EC 3.2.1.18]
man2c1 (133111165): alpha-mannosidase [K01191; EC 3.2.1.24]
manba (133131726): beta-mannosidase [K01192; EC 3.2.1.25]
gba1 (133135105): glucosylceramidase [K01201; EC 3.2.1.45]
fuca2 (133126074): alpha-L-fucosidase [K01206; EC 3.2.1.51]
133136290: alpha-L-fucosidase [K01206; EC 3.2.1.51]
engase (133115019): mannosyl-glycoprotein endo-beta-N-acetylglucosaminidase [K01227; EC 3.2.1.96]
aga (133135507): N4-(beta-N-acetylglucosaminyl)-L-asparaginase [K01444; EC 3.5.1.26]
glb1 (133141806): beta-galactosidase [K12309; EC 3.2.1.23]
man2b1 (133121671): lysosomal alpha-mannosidase [K12311; EC 3.2.1.24]
man2b2 (133134854): epididymis-specific alpha-mannosidase [K12312; EC 3.2.1.24]
neu4 (133107956): sialidase-2/3/4 [K12357; EC 3.2.1.18]
neu3.1 (133132961): sialidase-2/3/4 [K12357; EC 3.2.1.18]
hexb (133105527): hexosaminidase [K12373; EC 3.2.1.52]
hexa (133111796): hexosaminidase [K12373; EC 3.2.1.52]
133131024: hexosaminidase [K12373; EC 3.2.1.52]
zgc:113333 (133114667): hexosaminidase [K14459; EC 3.2.1.52]
hexd (133122587): hexosaminidase [K14459; EC 3.2.1.52]
gba2 (133135201): non-lysosomal glucosylceramidase [K17108; EC 3.2.1.45]
